# ATP-dependent chromatin remodeling - Penaeus chinensis (fleshy prawn)
KEGG pathway pchn03082
Organism: Penaeus chinensis (fleshy prawn) (Eukaryotes > Animals > other Arthropods > Crustaceans)
Genes are placed on KEGG's reference pathway by orthology. The organism may not use every step.
Class: Genetic Information Processing > Chromosome

## Genes
  125030956: chromatin-remodeling complex ATPase chain Iswi-like [K11654; EC 5.6.2.-]
  125047434: bromodomain adjacent to zinc finger domain protein 1A-like isoform X1 [K11655]
  125045246: tyrosine-protein kinase BAZ1B-like isoform X1 [K11658]
  LSm3 (125033358): chromatin accessibility complex protein 1-like isoform X1 [K11656]
  Chrac-14 (125041860): DNA polymerase epsilon subunit 3-like [K02326; EC 2.7.7.7]
  125044790: remodeling and spacing factor 1-like isoform X1 [K11657]
  E(bx) (125045595): nucleosome-remodeling factor subunit NURF301-like isoform X1 [K11728]
  Caf1-55 (125044774): chromatin assembly factor 1 p55 subunit [K10752]
  125043146: chromatin complexes subunit BAP18-like isoform X1 [K23406]
  Nurf-38 (125047587): inorganic pyrophosphatase-like isoform X1 [K11726; EC 3.6.1.1]
  125033241: LOW QUALITY PROTEIN: chromodomain-helicase-DNA-binding protein Mi-2 homolog [K11643; EC 5.6.2.-]
  HDAC1 (125035161): probable histone deacetylase 1-B [K06067; EC 3.5.1.98]
  MBD-like (125036844): methyl-CpG-binding domain protein 2-like [K11590]
  MTA1-like (125039612): metastasis-associated protein MTA3-like isoform X1 [K11660]
  simj (125045805): transcription factor dcp-66-like isoform X1 [K23194]
  brm (125046402): transcription activator BRG1-like isoform X1 [K11647; EC 5.6.2.-]
  Snr1 (125027170): SWI/SNF-related matrix-associated actin-dependent regulator of chromatin subfamily B member 1-like isoform X1 [K11648]
  mor (125040660): SWI/SNF complex subunit SMARCC2-like [K11649]
  Bap60 (125025079): brahma-associated protein of 60 kDa-like isoform X1 [K11650]
  Bap111 (125029759): formin-like protein 5 isoform X1 [K11651]
  125032954: actin, cytoplasmic A3-like [K05692]
  125034430: actin-5C [K05692]
  125039822: actin-57B-like [K05692]
  125039830: actin-57B-like [K05692]
  125039831: actin, muscle-like [K05692]
  125039874: actin-57B-like [K05692]
  125039875: actin, muscle-like isoform X1 [K05692]
  125039921: actin, muscle-like [K05692]
  125039938: actin, muscle-like [K05692]
  125039945: actin, muscle-like [K05692]
  125039947: actin-like [K05692]
  125039956: actin-3, muscle-specific-like [K05692]
  125040019: actin-85C-like [K05692]
  125040021: actin-3, muscle-specific-like [K05692]
  125040033: actin, muscle-like [K05692]
  125040034: actin, muscle-like [K05692]
  125040035: actin, muscle-like [K05692]
  125040039: actin-5, muscle-specific-like [K05692]
  125040049: actin, muscle-like [K05692]
  125040055: actin-2-like [K05692]
  125040071: actin-like [K05692]
  125040073: actin-like [K05692]
  125040074: actin, muscle-like [K05692]
  125040094: actin-2, muscle-specific-like [K05692]
  125040095: actin-2, muscle-specific-like [K05692]
  125040209: actin, muscle-type A2-like [K05692]
  125040210: actin, muscle-like [K05692]
  125040211: actin-2, muscle-specific-like [K05692]
  125040217: actin-like [K05692]
  125040233: actin-like [K05692]
  125040235: actin, muscle-like [K05692]
  125040236: actin-2, muscle-specific-like isoform X1 [K05692]
  125040265: actin, muscle-like [K05692]
  Bap55 (125025615): actin-like protein 6B [K11652]
  BCL7-like (125030555): B-cell CLL/lymphoma 7 protein family member A-like [K25605]
  osa (125039494): trithorax group protein osa-like isoform X1 [K11653]
  d4 (125029012): zinc finger protein ubi-d4-like isoform X1 [K13196]
  125040806: zinc finger protein ubi-d4 A-like isoform X1 [K13196]
  Bap170 (125024916): AT-rich interactive domain-containing protein 2-like isoform X1 [K11765]
  Brd7-9 (125043567): bromodomain-containing protein 7-like isoform X1 [K11723]
  125037322: nuclear receptor coactivator 6-like isoform X1 [K25612]
  Ino80 (125034738): chromatin-remodeling ATPase INO80-like [K11665; EC 5.6.2.-]
  125029623: INO80 complex subunit B-like [K11666]
  125026787: INO80 complex subunit C-like [K11667]
  125040632: mucin-17-like isoform X1 [K11668]
  125039500: uncharacterized protein LOC125039500 isoform X1 [K11669]
  125032090: non-histone protein 10-like isoform X1 [K11670]
  Rcd5 (125042374): microspherule protein 1-like isoform X1 [K11674]
  Uch-L5 (125041177): ubiquitin carboxyl-terminal hydrolase isozyme L5-like [K05610; EC 3.4.19.12]
  pont (125033647): ruvB-like 1 [K04499; EC 5.6.2.4]
  rept (125045523): ruvB-like 2 [K11338; EC 5.6.2.3]
  Arp5 (125039422): actin-related protein 5-like [K11672]
  Arp8 (125026985): actin-related protein 8-like [K11673]
  125026383: transcriptional repressor protein YY1-like [K09201]
  dom (125041129): helicase domino-like isoform X1 [K11661; EC 5.6.2.-]
  DMAP1 (125047290): DNA methyltransferase 1-associated protein 1-like [K11324]
  Gas41 (125028826): YEATS domain-containing protein 4-like isoform X1 [K11341]
  YL-1 (125030364): vacuolar protein sorting-associated protein 72 homolog [K11664]
  125024747: histone H2A [K11251]
  125024757: histone H2A [K11251]
  125030400: histone H2A-like [K11251]
  125030589: histone H2A-like [K11251]
  125030659: histone H2A-like [K11251]
  125030735: histone H2A-like [K11251]
  125030834: histone H2A-like [K11251]
  125030836: histone H2A-like [K11251]
  125030837: histone H2A-like [K11251]
  125030838: histone H2A-like [K11251]
  125030839: histone H2A-like [K11251]
  125031926: histone H2A [K11251]
  125031932: histone H2A-like [K11251]
  125031935: histone H2A-like [K11251]
  125032732: core histone macro-H2A.1-like [K11251]
  125040768: histone H2AX-like [K11251]
  His2Av (125040851): histone H2A.V [K11251]
  125041844: histone H2A-like [K11251]
  125043491: histone H2A [K11251]
  125043492: histone H2A [K11251]
  125043493: histone H2A [K11251]
  125043494: histone H2A [K11251]
  125043495: histone H2A [K11251]
  125043496: histone H2A [K11251]
  125043497: histone H2A [K11251]
  125043842: histone H2A [K11251]
  125043843: histone H2A [K11251]
  125043849: histone H2A [K11251]
  125045424: histone H2A [K11251]
  125047280: histone H2A [K11251]
  Arp6 (125028050): actin-related protein 6-like [K11662]
  125038114: zinc finger HIT domain-containing protein 1-like [K11663]
  Nipped-A (125040248): LOW QUALITY PROTEIN: transformation/transcription domain-associated protein-like [K08874]
  MRG15 (125047967): mortality factor 4-like protein 1 isoform X1 [K11339]
  MrgBP (125039449): MRG/MORF4L-binding protein-like isoform X1 [K11343]
  Brd8 (125026496): bromodomain-containing protein 8-like isoform X1 [K11321]
  Ing3 (125040537): inhibitor of growth protein 3-like isoform X1 [K11319]
  E(Pc) (125037359): enhancer of polycomb homolog 1-like isoform X1 [K11322]
  Eaf6 (125040641): chromatin modification-related protein MEAF6-like [K11344]
  Tip60 (125043917): histone acetyltransferase KAT5-like isoform X1 [K11304; EC 2.3.1.48]
